# Lipid metabolism > glycerolipid biosynthesis > cardiolipin > cardiolipin deacylase

Organism: Eucalyptus grandis
Source: MapMan bin assignment (PLAZA 5.0)

Genes assigned to this bin (1):
- LOC104448810 (probable 1-acylglycerol-3-phosphate O-acyltransferase)

Identifier: 5.2.8.2
Parent bin: Lipid metabolism > glycerolipid biosynthesis > cardiolipin
